# Lhcgr
Organism: Rattus norvegicus (translated from human by orthology)
Modification: phosphorylation
Evidence: text mining, prediction, high-throughput screens or automatic expansion of pathway diagrams; not curated as such by hand; the effect may be indirect
Protein name: Lutropin-choriogonadotropic hormone receptor

Proteins and sites reported downstream:
Ptk2: Tyr576 [Sparser; PMID 16293639]